Phytohormone action > auxin > perception and signal transduction
Zostera marina, MapMan bin assignment (PLAZA 5.0)

Identifier: 11.2.2
Parent bin: Phytohormone action > auxin
Child terms with annotated genes: Phytohormone action > auxin > perception and signal transduction > substrate adaptor of SCF ubiquitin ligase (TIR1/AFB) (3); Phytohormone action > auxin > perception and signal transduction > transcriptional repressor (IAA/AUX) (15); Phytohormone action > auxin > perception and signal transduction > transcriptional co-repressor (TPL/TPR) (4); Phytohormone action > auxin > perception and signal transduction > signal mediator (ARF7/ARF19) (2)

Phytohormone action > auxin > perception and signal transduction > substrate adaptor of SCF ubiquitin ligase (TIR1/AFB) (3):
- Zosma06g17000
- Zosma02g25510
- Zosma01g13700

Phytohormone action > auxin > perception and signal transduction > transcriptional repressor (IAA/AUX) (15):
- Zosma01g05970
- Zosma01g06190
- Zosma01g08410
- Zosma01g32620
- Zosma01g40140
- Zosma05g02540
- Zosma05g10330
- Zosma05g13460
- Zosma05g32570
- Zosma06g12240
- Zosma06g24030
- Zosma06g24040
- Zosma06g25820
- Zosma113g00040
- Zosma877g00040

Phytohormone action > auxin > perception and signal transduction > transcriptional co-repressor (TPL/TPR) (4):
Zosma02g02590, Zosma03g23160, Zosma05g21200, Zosma02g16750

Phytohormone action > auxin > perception and signal transduction > signal mediator (ARF7/ARF19) (2):
- Zosma03g07000
- Zosma04g18740
